Organism: Halanaerobium salsuginis. Proteins placed by automatic annotation (unreviewed entries).

Sub-pathway: L-histidine from 5-phospho-alpha-D-ribose 1-diphosphate
Step 1 of 9: ATP phosphoribosyltransferase (EC 2.4.2.17). Genes: hisG (SAMN02983006_02174, A0A1I4KZP4)
  1-(5-phospho-beta-D-ribosyl)-ATP + diphosphate = 5-phospho-alpha-D-ribose 1-diphosphate + ATP [RHEA:18473]
Step 3 of 9: phosphoribosyl-AMP cyclohydrolase (EC 3.5.4.19); phosphoribosyl-ATP diphosphatase (EC 3.6.1.31). Genes: hisI (SAMN02983006_02181, A0A1I4L0T2)
  1-(5-phospho-beta-D-ribosyl)-5'-AMP + H2O = 1-(5-phospho-beta-D-ribosyl)-5-[(5-phospho-beta-D-ribosylamino)methylideneamino]imidazole-4-carboxamide [RHEA:20049]
  1-(5-phospho-beta-D-ribosyl)-ATP + H2O = 1-(5-phospho-beta-D-ribosyl)-5'-AMP + diphosphate + H(+) [RHEA:22828]
Step 4 of 9: 1-(5-phosphoribosyl)-5-[(5-phosphoribosylamino)methylideneamino]imidazole-4-carboxamide isomerase (EC 5.3.1.16). Genes: hisA (SAMN02983006_02179, A0A1I4L049)
  1-(5-phospho-beta-D-ribosyl)-5-[(5-phospho-beta-D-ribosylamino)methylideneamino]imidazole-4-carboxamide = 5-[(5-phospho-1-deoxy-D-ribulos-1-ylimino)methylamino]-1-(5-phospho-beta-D-ribosyl)imidazole-4-carboxamide [RHEA:15469]
Step 5 of 9: imidazole glycerol-phosphate synthase (EC 4.3.2.10). Genes: hisF (SAMN02983006_02180, A0A1I4L091)
  5-[(5-phospho-1-deoxy-D-ribulos-1-ylimino)methylamino]-1-(5-phospho-beta-D-ribosyl)imidazole-4-carboxamide + L-glutamine = D-erythro-1-(imidazol-4-yl)glycerol 3-phosphate + 5-amino-1-(5-phospho-beta-D-ribosyl)imidazole-4-carboxamide + L-glutamate + H(+) [RHEA:24793]
Step 5 of 9: imidazole glycerol-phosphate synthase (EC 4.3.2.10); glutaminase (EC 3.5.1.2). Genes: hisH (SAMN02983006_02178, A0A1I4L015)
  5-[(5-phospho-1-deoxy-D-ribulos-1-ylimino)methylamino]-1-(5-phospho-beta-D-ribosyl)imidazole-4-carboxamide + L-glutamine = D-erythro-1-(imidazol-4-yl)glycerol 3-phosphate + 5-amino-1-(5-phospho-beta-D-ribosyl)imidazole-4-carboxamide + L-glutamate + H(+) [RHEA:24793]
  L-glutamine + H2O = L-glutamate + NH4(+) [RHEA:15889]
Step 6 of 9: imidazoleglycerol-phosphate dehydratase (EC 4.2.1.19). Genes: hisB (SAMN02983006_02177, A0A1I4L113)
  D-erythro-1-(imidazol-4-yl)glycerol 3-phosphate = 3-(imidazol-4-yl)-2-oxopropyl phosphate + H2O [RHEA:11040]
Step 7 of 9: histidinol-phosphate transaminase (EC 2.6.1.9). Genes: hisC (SAMN02983006_02176, A0A1I4L0Z0), hisC (SAMN02983006_02878, A0A1I4ND57)
  L-histidinol phosphate + 2-oxoglutarate = 3-(imidazol-4-yl)-2-oxopropyl phosphate + L-glutamate [RHEA:23744]
Step 8 of 9: histidinol-phosphatase (EC 3.1.3.15). Genes: SAMN02983006_01237 (A0A1I4I090)
  L-histidinol phosphate + H2O = L-histidinol + phosphate [RHEA:14465]
Step 9 of 9: histidinol dehydrogenase (EC 1.1.1.23). Genes: hisD (SAMN02983006_02175, A0A1I4L0B3)
  L-histidinol + 2 NAD(+) + H2O = L-histidine + 2 NADH + 3 H(+) [RHEA:20641]

Not placed at a step:
Other members. Genes: hisZ (SAMN02983006_02173, A0A1I4KZM1)

Pathway: L-histidine biosynthesis (amino-acid biosynthesis) in Halanaerobium salsuginis.
